Protoporphyrin-IX biosynthesis in Gillisia hiemivivida

Class: Porphyrin-containing compound metabolism. Proteins placed by automatic annotation (unreviewed entries).

Sub-pathway: 5-aminolevulinate from L-glutamyl-tRNA(Glu)
Step 1 of 2: glutamyl-tRNA reductase (EC 1.2.1.70). Genes: hemA (ES724_09965, A0A5C6ZRT0)
  (S)-4-amino-5-oxopentanoate + tRNA(Glu) + NADP(+) = L-glutamyl-tRNA(Glu) + NADPH + H(+) [RHEA:12344]
Step 2 of 2: glutamate-1-semialdehyde 2,1-aminomutase (EC 5.4.3.8). Genes: hemL (ES724_06815, A0A5C6ZWG5)
  (S)-4-amino-5-oxopentanoate = 5-aminolevulinate [RHEA:14265]

Sub-pathway: coproporphyrinogen-III from 5-aminolevulinate
Step 1 of 4: porphobilinogen synthase (EC 4.2.1.24). Genes: hemB (ES724_09925, A0A5C6ZUE1)
  2 5-aminolevulinate = porphobilinogen + 2 H2O + H(+) [RHEA:24064]
Step 4 of 4: uroporphyrinogen decarboxylase (EC 4.1.1.37). Genes: hemE (ES724_09950, A0A5C6ZS62)
  uroporphyrinogen III + 4 H(+) = coproporphyrinogen III + 4 CO2 [RHEA:19865]

Sub-pathway: protoporphyrinogen-IX from coproporphyrinogen-III (AdoMet route)
Step 1 of 1: coproporphyrinogen dehydrogenase (EC 1.3.98.3). Genes: hemN (ES724_06935, A0A5C6ZZY5)
  coproporphyrinogen III + 2 S-adenosyl-L-methionine = protoporphyrinogen IX + 2 5'-deoxyadenosine + 2 L-methionine + 2 CO2 [RHEA:15425]

Sub-pathway: protoporphyrin-IX from protoporphyrinogen-IX
Step 1 of 1. Genes: ES724_09990 (A0A5C6ZT31)
  protoporphyrinogen IX + 3 A = protoporphyrin IX + 3 AH2 [RHEA:62000]
